Propanoate degradation in Cupriavidus gilardii J11

Class: Organic acid metabolism. Proteins placed by automatic annotation (unreviewed entries).

Member: aconitate hydratase (EC 4.2.1.3); 2-methylcitrate dehydratase (EC 4.2.1.79). Genes: L602_000600001640 (A0A562B3V6)
  citrate = D-threo-isocitrate [RHEA:10336]
  (2S,3S)-2-methylcitrate = 2-methyl-cis-aconitate + H2O [RHEA:17725]
Member: aconitate hydratase (EC 4.2.1.3); 2-methylisocitrate dehydratase (EC 4.2.1.99). Genes: L602_000100001800 (A0A562BWV4)
  citrate = D-threo-isocitrate [RHEA:10336]
  (2S,3R)-3-hydroxybutane-1,2,3-tricarboxylate = 2-methyl-cis-aconitate + H2O [RHEA:17941]
Member: methylisocitrate lyase (EC 4.1.3.30). Genes: prpB (L602_000600001660, A0A562B3N2)
  (2S,3R)-3-hydroxybutane-1,2,3-tricarboxylate = pyruvate + succinate [RHEA:16809]
